Calcium signaling pathway - Peromyscus maniculatus bairdii (prairie deer mouse)
KEGG pathway pmav04020
Organism: Peromyscus maniculatus bairdii (prairie deer mouse) (Eukaryotes > Animals > Mammals > Rodents)
Genes are placed on KEGG's reference pathway by orthology. The organism may not use every step.
Only part of this genome's gene assignments is listed here.
Class: Environmental Information Processing > Signal transduction

[Interactions and regulation (reference wiring, genes placed by orthology)]
  Slc8a3/Slc8a1/Slc8a2 is linked to Sodium cation and Calcium cation (relation type not given).
  Calcium cation is linked to Plcd4/Plcd3/Plcd1 and Mcu (relation type not given).
  Plcd4/Plcd3/Plcd1 is linked to Itpr1/Itpr2 via D-myo-Inositol 1,4,5-trisphosphate.
  Plcd4/Plcd3/Plcd1 is linked to Prkca/Prkcb/Prkcg via Diacylglycerol.
  Itpr1/Itpr2 is linked to Calcium cation (relation type not given).
  Prkca/Prkcb/Prkcg is linked to Calcium cation (relation type not given).
  Chrm1 group (Chrm1, Chrm3, Chrm5, Adrb1, Adrb2, Adrb3, Drd1, Hrh2, Htr5a, Htr6, Htr7, Adora2a, Adora2b, Drd5, 102903612 [HTR5]) activates Gnal.
  Gnal activates Adcy1 group (Adcy1, Adcy2, Adcy3, Adcy4, Adcy7, Adcy8, Adcy9).
  Adcy1 group is linked to Prkaca/Prkacb via 3',5'-Cyclic AMP.
  Prkaca/Prkacb inhibits Pln by phosphorylation.
  Pln inhibits Atp2a1/Atp2a2/Atp2a3.
  Atp2a1/Atp2a2/Atp2a3 is linked to Calcium cation (relation type not given).
  Atp2b2 group (Atp2b2, Atp2b3, Atp2b1, Atp2b4) is linked to Calcium cation (relation type not given).
  Stim1/Stim2 activates Orai2/143266687 [ORAI1].
  Orai2/143266687 [ORAI1] is linked to Calcium cation (relation type not given).
  Sln group (Sln, Mrln, Arln, Erln) inhibits Atp2a1/Atp2a2/Atp2a3.
  The complex of Vdac1/Vdac2/Vdac3 + Ppif + Slc25a4/Slc25a31/Slc25a5 is linked to Calcium cation (relation type not given).
  Tnnc1/Tnnc2 is linked to Calcium cation (relation type not given).
  Cacna1c group (Cacna1c, Cacna1d, Cacna1f, Cacna1s) is linked to Calcium cation (relation type not given).
  Cacna1c group activates Ryr1/Ryr2/Ryr3.
  Ryr1/Ryr2/Ryr3 is linked to Calcium cation (relation type not given).
  Cacna1a/Cacna1b/Cacna1e is linked to Calcium cation (relation type not given).
  Cacna1g/Cacna1h/Cacna1i is linked to Calcium cation (relation type not given).
  Grin1 group (Grin1, Grin2a, Grin2c, Grin2d, Grin3a, Grin3b, P2rx2, P2rx3, P2rx4, P2rx5, P2rx6, P2rx7, 102923597 [CHRNA7]) is linked to Calcium cation (relation type not given).
  Phkg2 group (Phkg2, Phkg1, Phkb, Phka1, Phka2) binds Calm3 group (Calm3, Calm1, Calm2, Calml4, 102911961 [CALM], 102913850 [CALM]).
  Calm3 group activates Mylk3 group (Mylk3, Mylk, Mylk4, Mylk2), Pde1a/Pde1b/Pde1c and Adcy1/Adcy3/Adcy8.
  Calm3 group is linked to Calcium cation (relation type not given).
  Calm3 group binds Nos1/Nos2/Nos3.
  Ppp3cb group (Ppp3cb, Ppp3cc, Ppp3ca, Ppp3r1, Ppp3r2, 143274365 [PPP3R]) binds Calm3 group.
  Ppp3cb group activates Nfatc1 group (Nfatc1, Nfatc2, Nfatc3, Nfatc4) by dephosphorylation.
  Camk1g group (Camk1g, Camk1, Camk1d, Camk2a, Camk2d, Camk2b, Camk2g, Camk4) binds Calm3 group.
  Egf group (Egf, Tgfa, Pdgfa, Pdgfb, Pdgfd, Pdgfc, Fgf1, Fgf2, Fgf5, Fgf9, Fgf20, Fgf3, Fgf4, Fgf18, Fgf22, Fgf10, Fgf7, Fgf17, Fgf8, Fgf16, Fgf6, Fgf21, Fgf23, Vegfb, Vegfc, Vegfd, Hgf, Mst1, Gdnf) activates Egfr group (Egfr, Erbb2, Erbb3, Erbb4, Pdgfra, Pdgfrb, Fgfr1, Fgfr2, Fgfr3, Fgfr4, Flt1, Flt4, Kdr, Ntrk1, Ntrk2, Ntrk3, Met, Mst1r, Ret).
  Egfr group activates Plcg1/Plcg2.
  Plcg1/Plcg2 is linked to Itpr1/Itpr2 via D-myo-Inositol 1,4,5-trisphosphate.
  Plcg1/Plcg2 is linked to Prkca/Prkcb/Prkcg via Diacylglycerol.
  F2r group (F2r, Bdkrb1, Bdkrb2, Chrm1, Chrm2, Chrm3, Adra1a, Adra1b, Adra1d, Hrh1, Htr2b, Htr2c, Htr2a, Agtr1, Grpr, Cckar, Cckbr, Cxcr4, Ednra, Ntsr1, Tacr1, Tacr2, Avpr1a, Avpr1b, Oxtr, Lhcgr, Ptger1, Ptger3, Ptgfr, Tbxa2r, Ptafr, Trhr, Ltb4r2, Cysltr1, Cysltr2, Grm1, Grm5, 102915006 [AGTR1], 102923343 [TRHR]) activates Gnaq/Gna11.
  Gnaq/Gna11 activates Plcb3 group (Plcb3, Plcb2, Plcb4, Plcb1).
  Plcb3 group is linked to Itpr1/Itpr2 via D-myo-Inositol 1,4,5-trisphosphate.
  Plcb3 group is linked to Prkca/Prkcb/Prkcg via Diacylglycerol.
  Plce1 is linked to Itpr1/Itpr2 via D-myo-Inositol 1,4,5-trisphosphate.
  Plce1 is linked to Prkca/Prkcb/Prkcg via Diacylglycerol.
  Plce1 is linked to 3',5'-Cyclic AMP (relation type not given).
  Casq1/Casq2 binds the complex of Trdn + Ryr1/Ryr2/Ryr3.
  Ptk2b is linked to Calcium cation (relation type not given).
  143267593 [CD38] is linked to Ryr1/Ryr2/Ryr3 via Cyclic ADP-ribose.
  143267593 [CD38] is linked to ATP and NADH (relation type not given).
  143267593 [CD38] is linked to Tpcn1/Tpcn2 via Nicotinic acid adenine dinucleotide phosphate.
  Tpcn1/Tpcn2 is linked to Calcium cation (relation type not given).
  Sphk1/Sphk2 is linked to Sphingosine 1-phosphate (relation type not given).
  1-Phosphatidyl-1D-myo-inositol 3,5-bisphosphate is linked to Tpcn1/Tpcn2 and Mcoln1/Mcoln2 (relation type not given).
  Mcoln1/Mcoln2 is linked to Calcium cation (relation type not given).
  Itpka/Itpkb/Itpkc is linked to Calcium cation (relation type not given).

[Genes]
  Phkg2 (102906699): (RefSeq) phosphorylase b kinase gamma catalytic chain, liver\/testis isoform isoform X1 [K00871; EC 2.7.11.19]
  Phkg1 (102912400): (RefSeq) phosphorylase b kinase gamma catalytic chain, skeletal muscle\/heart isoform isoform X1 [K00871; EC 2.7.11.19]
  Mylk3 (102907697): (RefSeq) myosin light chain kinase 3 isoform X1 [K00907; EC 2.7.11.18]
  Mylk (102914808): (RefSeq) myosin light chain kinase, smooth muscle isoform X2 [K00907; EC 2.7.11.18]
  Mylk4 (102918526): (RefSeq) myosin light chain kinase family member 4 isoform X1 [K00907; EC 2.7.11.18]
  Mylk2 (102919413): (RefSeq) myosin light chain kinase 2, skeletal\/cardiac muscle [K00907; EC 2.7.11.18]
  Itpka (102905209): 1D-myo-inositol-triphosphate 3-kinase [K00911; EC 2.7.1.127]
  Itpkb (102906673): 1D-myo-inositol-triphosphate 3-kinase [K00911; EC 2.7.1.127]
  Itpkc (102921829): 1D-myo-inositol-triphosphate 3-kinase [K00911; EC 2.7.1.127]
  Plcg1 (102913131): phosphatidylinositol phospholipase C, gamma-1 [K01116; EC 3.1.4.11]
  143267593: ADP-ribosyl cyclase/cyclic ADP-ribose hydrolase 1-like [K01242; EC 3.2.2.6, 2.4.99.20]
  Calm3 (102902744): (RefSeq) calmodulin-3 [K02183]
  Calm1 (102911036): (RefSeq) calmodulin-1 [K02183]
  102911961: calmodulin-like protein 3 [K02183]
  102913850: uncharacterized protein LOC102913850 [K02183]
  Calm2 (102921473): (RefSeq) calmodulin-2 isoform X3 [K02183]
  Calml4 (102928178): (RefSeq) calmodulin-like protein 4 isoform X2 [K02183]
  Prkca (102912068): (RefSeq) protein kinase C alpha type isoform X1 [K02677; EC 2.7.11.13]
  Ntrk1 (102914200): (RefSeq) high affinity nerve growth factor receptor isoform X1 [K03176; EC 2.7.10.1]
  F2r (102908169): coagulation factor II (thrombin) receptor [K03914]
  Bdkrb1 (102913345): bradykinin receptor B1 [K03915]
  Bdkrb2 (102913654): bradykinin receptor B2 [K03916]
  Chrm1 (102925458): muscarinic acetylcholine receptor M1 [K04129]
  Chrm2 (102917110): muscarinic acetylcholine receptor M2 [K04130]
  Chrm3 (102922162): muscarinic acetylcholine receptor M3 [K04131]
  Chrm5 (102923972): muscarinic acetylcholine receptor M5 [K04133]
  Adra1a (102927553): adrenergic receptor alpha-1A [K04135]
  Adra1b (102909759): adrenergic receptor alpha-1B [K04136]
  Adra1d (102924105): adrenergic receptor alpha-1D [K04137]
  Adrb1 (102903709): adrenergic receptor beta-1 [K04141]
  Adrb2 (102921054): adrenergic receptor beta-2 [K04142]
  Adrb3 (102925544): adrenergic receptor beta-3 [K04143]
  Drd1 (102919365): dopamine receptor D1 [K04144]
  Hrh1 (102911665): histamine receptor H1 [K04149]
  Hrh2 (102918550): histamine receptor H2 [K04150]
  Htr2b (102906626): 5-hydroxytryptamine receptor 2 [K04157]
  Htr2c (102916973): 5-hydroxytryptamine receptor 2 [K04157]
  Htr2a (102927052): 5-hydroxytryptamine receptor 2 [K04157]
  102903612: 5-hydroxytryptamine receptor 5 [K04161]
  Htr5a (102927486): 5-hydroxytryptamine receptor 5 [K04161]
  Htr6 (102909926): 5-hydroxytryptamine receptor 6 [K04162]
  Htr7 (102918305): 5-hydroxytryptamine receptor 7 [K04163]
  Agtr1 (102911541): angiotensin II receptor type 1 [K04166]
  102915006: angiotensin II receptor type 1 [K04166]
  Grpr (102922640): gastrin-releasing peptide receptor [K04169]
  Cxcr4 (102916770): (RefSeq) C-X-C chemokine receptor type 4 isoform X1 [K04189]
  Cckar (102906779): cholecystokinin A receptor [K04194]
  Cckbr (102907984): cholecystokinin B receptor [K04195]
  Ednra (102920160): endothelin receptor type A [K04197]
  Ntsr1 (102914821): neurotensin receptor 1 [K04211]
  Tacr1 (102922653): tachykinin receptor 1 [K04222]
  Tacr2 (102910415): tachykinin receptor 2 [K04223]
  Avpr1a (102911048): arginine vasopressin receptor 1A [K04226]
  Avpr1b (102921276): arginine vasopressin receptor 1B [K04227]
  Oxtr (102918843): oxytocin receptor [K04229]
  Lhcgr (102925710): lutropin-choriogonadotropic hormone receptor [K04248]
  Ptger1 (102903763): prostaglandin E receptor 1 [K04258]
  Ptger3 (102920491): prostaglandin E receptor 3 [K04260]
  Ptgfr (102909526): prostaglandin F receptor [K04262]
  Tbxa2r (102914529): thromboxane A2 receptor [K04264]
  Adora2a (102924949): adenosine receptor A2a [K04266]
  Adora2b (102928564): adenosine receptor A2b [K04267]
  Ptafr (102925465): platelet-activating factor receptor [K04279]
  Trhr (102909911): thyrotropin-releasing hormone receptor [K04282]
  102923343: thyrotropin-releasing hormone receptor [K04282]
  Ltb4r2 (102915804): leukotriene B4 receptor 2 [K04297]
  Cysltr1 (102905217): cysteinyl leukotriene receptor 1 [K04322]
  Cysltr2 (102926670): cysteinyl leukotriene receptor 2 [K04323]
  Cacna1a (102908012): voltage-dependent calcium channel P/Q type alpha-1A [K04344]
  Prkaca (102906259): (RefSeq) cAMP-dependent protein kinase catalytic subunit alpha isoform X1 [K04345; EC 2.7.11.11]
  Prkacb (102911827): (RefSeq) cAMP-dependent protein kinase catalytic subunit beta isoform X1 [K04345; EC 2.7.11.11]
  Ppp3cb (102907145): serine/threonine-protein phosphatase 2B catalytic subunit [K04348; EC 3.1.3.16]
  Ppp3cc (102910588): serine/threonine-protein phosphatase 2B catalytic subunit [K04348; EC 3.1.3.16]
  Ppp3ca (102921678): serine/threonine-protein phosphatase 2B catalytic subunit [K04348; EC 3.1.3.16]
  Egf (102910497): epidermal growth factor [K04357]
  Fgf5 (102904320): fibroblast growth factor [K04358]
  Fgf9 (102905082): fibroblast growth factor [K04358]
  Fgf20 (102910099): fibroblast growth factor [K04358]
  Fgf3 (102913797): fibroblast growth factor [K04358]
  Fgf4 (102914108): fibroblast growth factor [K04358]
  Fgf18 (102914221): fibroblast growth factor [K04358]
  Fgf22 (102915154): fibroblast growth factor [K04358]
  Fgf10 (102917154): fibroblast growth factor [K04358]
  Fgf7 (102918434): fibroblast growth factor [K04358]
  Fgf17 (102925105): fibroblast growth factor [K04358]
  Fgf8 (102925513): fibroblast growth factor [K04358]
  Fgf16 (102927772): fibroblast growth factor [K04358]
  Fgf6 (102928049): fibroblast growth factor [K04358]
  Pdgfa (102908814): platelet-derived growth factor subunit A [K04359]
  Ntrk2 (102914134): (RefSeq) BDNF\/NT-3 growth factors receptor isoform X1 [K04360; EC 2.7.10.1]
  Egfr (102910428): (RefSeq) epidermal growth factor receptor isoform X1 [K04361; EC 2.7.10.1]
  Fgfr1 (102925907): (RefSeq) fibroblast growth factor receptor 1 isoform X3 [K04362; EC 2.7.10.1]
  Pdgfra (102927320): (RefSeq) platelet-derived growth factor receptor alpha [K04363; EC 2.7.10.1]
  Nfatc1 (102927381): nuclear factor of activated T-cells, cytoplasmic 1 [K04446]
  Camk2a (102913726): (RefSeq) calcium\/calmodulin-dependent protein kinase type II subunit alpha isoform X1 [K04515; EC 2.7.11.17]
  Camk2d (102914572): (RefSeq) calcium\/calmodulin-dependent protein kinase type II subunit delta isoform X2 [K04515; EC 2.7.11.17]
  Camk2b (102927777): (RefSeq) calcium\/calmodulin-dependent protein kinase type II subunit beta isoform X1 [K04515; EC 2.7.11.17]
  Camk2g (102928335): (RefSeq) calcium\/calmodulin-dependent protein kinase type II subunit gamma isoform X33 [K04515; EC 2.7.11.17]
  Grm1 (102923103): metabotropic glutamate receptor 1 isoform X1 [K04603]
  Grm5 (102910891): metabotropic glutamate receptor 5 [K04604]
  Gnal (102906445): guanine nucleotide-binding protein G(olf) subunit alpha [K04633]
  Gnaq (102910077): guanine nucleotide-binding protein G(q) subunit alpha [K04634]
  Gna11 (143270227): guanine nucleotide-binding protein subunit alpha-11 [K04635]
  Sphk1 (102915834): sphingosine kinase [K04718; EC 2.7.1.91]
  Sphk2 (102917959): sphingosine kinase [K04718; EC 2.7.1.91]
  102923597: nicotinic acetylcholine receptor alpha-7 [K04809]
  Cacna1b (102927836): voltage-dependent calcium channel N type alpha-1B [K04849]
  Cacna1c (102912159): voltage-dependent calcium channel L type alpha-1C [K04850]
  Cacna1d (102927026): voltage-dependent calcium channel L type alpha-1D [K04851]
  Cacna1e (102923416): voltage-dependent calcium channel R type alpha-1E [K04852]
  Cacna1f (102915537): voltage-dependent calcium channel L type alpha-1F [K04853]
  Cacna1g (102918119): voltage-dependent calcium channel T type alpha-1G [K04854]
  Cacna1h (102915258): voltage-dependent calcium channel T type alpha-1H [K04855]
  Cacna1i (102903807): voltage-dependent calcium channel T type alpha-1I [K04856]
  Cacna1s (102910259): voltage-dependent calcium channel L type alpha-1S [K04857]
  Itpr1 (102906226): inositol 1,4,5-triphosphate receptor type 1 [K04958]
  Itpr2 (102915286): inositol 1,4,5-triphosphate receptor type 2 [K04959]
  Ryr1 (102910147): ryanodine receptor 1 [K04961]
  Ryr2 (102921545): ryanodine receptor 2 [K04962]
  Ryr3 (102911308): ryanodine receptor 3 [K04963]
  Mcoln1 (102911218): mucolipin 1 [K04992]
  Mcoln2 (102916103): mucolipin 2 [K04993]
  Erbb2 (102909538): (RefSeq) receptor tyrosine-protein kinase erbB-2 [K05083; EC 2.7.10.1]
  Erbb3 (102907967): (RefSeq) receptor tyrosine-protein kinase erbB-3 [K05084; EC 2.7.10.1]
  Erbb4 (102906037): (RefSeq) receptor tyrosine-protein kinase erbB-4 isoform X3 [K05085; EC 2.7.10.1]
  Pdgfrb (102915075): (RefSeq) platelet-derived growth factor receptor beta isoform X2 [K05089; EC 2.7.10.1]
  Fgfr2 (102917623): (RefSeq) fibroblast growth factor receptor 2 isoform X2 [K05093; EC 2.7.10.1]
  Fgfr3 (102922831): (RefSeq) fibroblast growth factor receptor 3 isoform X2 [K05094; EC 2.7.10.1]
  Fgfr4 (102911071): (RefSeq) fibroblast growth factor receptor 4 [K05095; EC 2.7.10.1]
  Flt1 (102922878): (RefSeq) vascular endothelial growth factor receptor 1 [K05096; EC 2.7.10.1]
  Flt4 (102924470): (RefSeq) vascular endothelial growth factor receptor 3 [K05097; EC 2.7.10.1]
  Kdr (102928719): (RefSeq) vascular endothelial growth factor receptor 2 isoform X1 [K05098; EC 2.7.10.1]
  Met (102921464): (RefSeq) hepatocyte growth factor receptor isoform X1 [K05099; EC 2.7.10.1]
  Mst1r (102927310): (RefSeq) macrophage-stimulating protein receptor isoform X1 [K05100; EC 2.7.10.1]
  Ntrk3 (102925829): (RefSeq) NT-3 growth factor receptor isoform X1 [K05101; EC 2.7.10.1]
  Ret (102928076): (RefSeq) proto-oncogene tyrosine-protein kinase receptor Ret isoform X2 [K05126; EC 2.7.10.1]
  Grin1 (102903921): glutamate receptor ionotropic, NMDA 1 [K05208]
  Grin2a (102913244): glutamate receptor ionotropic, NMDA 2A [K05209]
  Grin2c (102916301): glutamate receptor ionotropic, NMDA 2C [K05211]
  Grin2d (102907347): glutamate receptor ionotropic, NMDA 2D [K05212]
  Grin3a (102911244): glutamate receptor ionotropic, NMDA 3A [K05213]
  Grin3b (102907024): glutamate receptor ionotropic, NMDA 3B [K05214]
  P2rx2 (102913832): P2X purinoceptor 2 [K05216]
  P2rx3 (102911326): P2X purinoceptor 3 [K05217]
  P2rx4 (102915099): P2X purinoceptor 4 [K05218]
  P2rx5 (102925124): P2X purinoceptor 5 [K05219]
  P2rx7 (102915411): P2X purinoceptor 7 [K05220]
  P2rx6 (102903922): P2X purinoceptor 6 [K05221]
  Vegfc (102916561): vascular endothelial growth factor C/D [K05449]
  Vegfd (102918014): vascular endothelial growth factor C/D [K05449]
  Pdgfd (102904670): platelet derived growth factor C/D [K05450]
  Pdgfc (102914867): platelet derived growth factor C/D [K05450]
  Gdnf (102910652): glial cell derived neurotrophic factor [K05452]
  Hgf (102904597): hepatocyte growth factor [K05460]
  Drd5 (102909618): dopamine receptor D5 [K05840]
  Slc8a3 (102905844): solute carrier family 8 (sodium/calcium exchanger) [K05849]
  Slc8a1 (102906238): solute carrier family 8 (sodium/calcium exchanger) [K05849]
  Slc8a2 (102922110): solute carrier family 8 (sodium/calcium exchanger) [K05849]
  Atp2b2 (102904198): P-type Ca2+ transporter type 2B [K05850; EC 7.2.2.10]
  Atp2b3 (102906977): P-type Ca2+ transporter type 2B [K05850; EC 7.2.2.10]
  Atp2b1 (102908558): P-type Ca2+ transporter type 2B [K05850; EC 7.2.2.10]
  Atp2b4 (102918011): P-type Ca2+ transporter type 2B [K05850; EC 7.2.2.10]
  Pln (102914772): phospholamban [K05852]
  Atp2a1 (102912889): P-type Ca2+ transporter type 2A [K05853; EC 7.2.2.10]
  Atp2a2 (102916030): P-type Ca2+ transporter type 2A [K05853; EC 7.2.2.10]
  Atp2a3 (102923049): P-type Ca2+ transporter type 2A [K05853; EC 7.2.2.10]
  Plcd4 (102911979): phosphatidylinositol phospholipase C, delta [K05857; EC 3.1.4.11]
  Plcd3 (102916246): phosphatidylinositol phospholipase C, delta [K05857; EC 3.1.4.11]
  Plcd1 (102922487): phosphatidylinositol phospholipase C, delta [K05857; EC 3.1.4.11]
  Plcb3 (102908345): phosphatidylinositol phospholipase C, beta [K05858; EC 3.1.4.11]
  Plcb2 (102920318): phosphatidylinositol phospholipase C, beta [K05858; EC 3.1.4.11]
  Plcb4 (102921461): phosphatidylinositol phospholipase C, beta [K05858; EC 3.1.4.11]
  Plcb1 (102921769): phosphatidylinositol phospholipase C, beta [K05858; EC 3.1.4.11]
  Plcg2 (102923228): phosphatidylinositol phospholipase C, gamma-2 [K05859; EC 3.1.4.11]
  Plce1 (102915855): phosphatidylinositol phospholipase C, epsilon [K05860; EC 3.1.4.11]
  Vdac1 (102904499): voltage-dependent anion channel protein 1 [K05862]
  Slc25a4 (102908816): solute carrier family 25 (mitochondrial adenine nucleotide translocator), member 4/5/6/31 [K05863]
  Slc25a31 (102921059): solute carrier family 25 (mitochondrial adenine nucleotide translocator), member 4/5/6/31 [K05863]
  Slc25a5 (102924593): solute carrier family 25 (mitochondrial adenine nucleotide translocator), member 4/5/6/31 [K05863]
  Tnnc1 (102908880): troponin C, slow skeletal and cardiac muscles [K05865]
  Camk4 (102902995): (RefSeq) calcium\/calmodulin-dependent protein kinase type IV isoform X1 [K05869; EC 2.7.11.17]
  Ptk2b (102928849): (RefSeq) protein-tyrosine kinase 2-beta isoform X2 [K05871; EC 2.7.10.2]
  Ppp3r1 (102909152): serine/threonine-protein phosphatase 2B regulatory subunit [K06268]
  Ppp3r2 (102910627): serine/threonine-protein phosphatase 2B regulatory subunit [K06268]
  143274365: serine/threonine-protein phosphatase 2B regulatory subunit [K06268]
  Phkb (102917593): phosphorylase kinase alpha/beta subunit [K07190]
  Phka1 (102922546): phosphorylase kinase alpha/beta subunit [K07190]
  Phka2 (102927583): phosphorylase kinase alpha/beta subunit [K07190]
  Adcy1 (102907490): adenylate cyclase 1 [K08041; EC 4.6.1.1]
  Adcy2 (102910192): adenylate cyclase 2 [K08042; EC 4.6.1.1]
  Adcy3 (102929035): adenylate cyclase 3 [K08043; EC 4.6.1.1]
  Adcy4 (102916432): adenylate cyclase 4 [K08044; EC 4.6.1.1]
  Adcy7 (102912717): adenylate cyclase 7 [K08047; EC 4.6.1.1]
  Adcy8 (102916089): adenylate cyclase 8 [K08048; EC 4.6.1.1]
  Adcy9 (102903436): adenylate cyclase 9 [K08049; EC 4.6.1.1]
  Tgfa (102922277): transforming growth factor, alpha [K08774]
  Camk1g (102913533): (RefSeq) calcium\/calmodulin-dependent protein kinase type 1G [K08794; EC 2.7.11.17]
  Camk1 (102922866): (RefSeq) calcium\/calmodulin-dependent protein kinase type 1 [K08794; EC 2.7.11.17]
  Camk1d (102924604): (RefSeq) calcium\/calmodulin-dependent protein kinase type 1D isoform X1 [K08794; EC 2.7.11.17]
  Ppif (102927569): peptidyl-prolyl isomerase F (cyclophilin D) [K09565; EC 5.2.1.8]
  Tnnc2 (102919636): troponin C, skeletal muscle [K12042]
  Nos1 (102908502): nitric-oxide synthase, brain [K13240; EC 1.14.13.39]
  Nos2 (102910441): nitric-oxide synthase, inducible [K13241; EC 1.14.13.39]
  Nos3 (102924928): nitric-oxide synthase, endothelial [K13242; EC 1.14.13.39]
  Pde1a (102917935): calcium/calmodulin-dependent 3',5'-cyclic nucleotide phosphodiesterase [K13755; EC 3.1.4.17]
  Pde1b (102924325): calcium/calmodulin-dependent 3',5'-cyclic nucleotide phosphodiesterase [K13755; EC 3.1.4.17]
  Pde1c (102927108): calcium/calmodulin-dependent 3',5'-cyclic nucleotide phosphodiesterase [K13755; EC 3.1.4.17]
  Tpcn2 (102921955): two pore calcium channel protein 2 [K14077]
  Vdac2 (102923946): voltage-dependent anion channel protein 2 [K15040]
  Vdac3 (102912780): voltage-dependent anion channel protein 3 [K15041]
  143266687: calcium release-activated calcium channel protein 1 [K16056]
  Orai2 (102911035): calcium release-activated calcium channel protein 2 [K16057]
  Stim1 (102920378): stromal interaction molecule 1 [K16059]
  Vegfb (102909399): vascular endothelial growth factor B [K16858]
  Tpcn1 (102902843): two pore calcium channel protein 1 [K16896]
  Nfatc2 (102915919): nuclear factor of activated T-cells, cytoplasmic 2 [K17332]
  Nfatc3 (102926431): nuclear factor of activated T-cells, cytoplasmic 3 [K17333]
  Nfatc4 (102916748): nuclear factor of activated T-cells, cytoplasmic 4 [K17334]
  Pdgfb (102927118): platelet-derived growth factor subunit B [K17386]
  Stim2 (102909151): stromal interaction molecule 2 [K18196]
  Fgf1 (102924737): fibroblast growth factor 1 [K18496]
  Fgf2 (102915626): fibroblast growth factor 2 isoform X1 [K18497]
  Prkcb (102903918): (RefSeq) protein kinase C beta type isoform X2 [K19662; EC 2.7.11.13]
  Prkcg (102916546): (RefSeq) protein kinase C gamma type isoform X1 [K19663; EC 2.7.11.13]
  Mcu (102919064): calcium uniporter protein, mitochondrial [K20858]
  Fgf23 (102927750): fibroblast growth factor 23 [K22428]
  Fgf21 (102920725): fibroblast growth factor 21 [K22429]
  Sln (102923572): sarcolipin [K22642]
  Mrln (102915985): myoregulin [K22643]
  Mst1 (102924230): hepatocyte growth factor-like protein [K23441]
  Casq2 (102924550): calsequestrin 2 [K23445]
  Trdn (102906521): triadin [K23449]
  Casq1 (102905411): calsequestrin 1 [K23468]
  Arln (102913759): another-regulin [K26467]
  Erln (102918634): endoregulin [K26468]
